A KEGG organism pathway
Organism: Francisella tularensis subsp. novicida U112 (Prokaryotes > Bacteria > other Gammaproteobacteria > Francisella)
Projected from a reference pathway through KEGG orthologs, so not all of it need apply to this organism.

Reaction sequence 1:
Step 1: Pyruvate + Thiamin diphosphate => 2-(alpha-Hydroxyethyl)thiamine diphosphate. Pyruvate + Thiamin diphosphate <=> 2-(alpha-Hydroxyethyl)thiamine diphosphate + CO2 (R00014, EC 1.2.4.1). Catalysed by pyruvate dehydrogenase E1 component: aceE (AW25_507).
Step 2: 2-(alpha-Hydroxyethyl)thiamine diphosphate + Enzyme N6-(lipoyl)lysine <=> [Dihydrolipoyllysine-residue acetyltransferase] S-acetyldihydrolipoyllysine + Thiamin diphosphate (R03270, EC 1.2.4.1). Catalysed by pyruvate dehydrogenase E1 component: aceE.
Step 3: [Dihydrolipoyllysine-residue acetyltransferase] S-acetyldihydrolipoyllysine => Acetyl-CoA + Enzyme N6-(dihydrolipoyl)lysine. Acetyl-CoA + Enzyme N6-(dihydrolipoyl)lysine <=> CoA + [Dihydrolipoyllysine-residue acetyltransferase] S-acetyldihydrolipoyllysine (R02569, EC 2.3.1.12). Catalysed by pyruvate dehydrogenase E2 component (dihydrolipoyllysine-residue acetyltransferase): aceF (AW25_508).
- Alternative to steps 1-3: Pyruvate => Acetyl-CoA. Pyruvate + CoA + NAD+ <=> Acetyl-CoA + CO2 + NADH + H+ (R00209, EC 1.2.1.104). Catalysed by pyruvate dehydrogenase E1 component: aceE; dihydrolipoyl dehydrogenase: lpdA (AW25_509); pyruvate dehydrogenase E2 component (dihydrolipoyllysine-residue acetyltransferase): aceF.
Step 4: Enzyme N6-(dihydrolipoyl)lysine <=> Enzyme N6-(lipoyl)lysine. Enzyme N6-(dihydrolipoyl)lysine + NAD+ <=> Enzyme N6-(lipoyl)lysine + NADH + H+ (R07618, EC 1.8.1.4). Catalysed by dihydrolipoyl dehydrogenase: lpdA.

Reaction sequence 2:
Step 1: Octanoyl-[acp] => [Lipoyl-carrier protein E2]-N6-octanoyl-L-lysine. Octanoyl-[acp] + Lipoyl-carrier protein E2 <=> [Lipoyl-carrier protein E2]-N6-octanoyl-L-lysine + Acyl-carrier protein (R12427, EC 2.3.1.181). Catalysed by lipoyl(octanoyl) transferase: lipB (AW25_1109).
Step 2: [Lipoyl-carrier protein E2]-N6-octanoyl-L-lysine => Enzyme N6-(dihydrolipoyl)lysine. [Lipoyl-carrier protein E2]-N6-octanoyl-L-lysine + [Fe-S] cluster scaffold protein carrying a [4Fe-4S]2+ cluster + 2 S-Adenosyl-L-methionine + 2 Reduced [2Fe-2S] ferredoxin + 8 H+ <=> Enzyme N6-(dihydrolipoyl)lysine + [Fe-S] cluster scaffold protein + 2 Hydrogen sulfide + 4 Fe2+ + 2 L-Methionine + 2 5'-Deoxyadenosine + 2 Oxidized [2Fe-2S] ferredoxin (R12423, EC 2.8.1.8). Catalysed by lipoyl synthase: lipA (AW25_978).
Step 3: From the substrate of step 1: Octanoyl-[acp] => [Glycine cleavage system H]-N6-octanoyl-L-lysine. Octanoyl-[acp] + Glycine cleavage system H <=> [Glycine cleavage system H]-N6-octanoyl-L-lysine + Acyl-carrier protein (R12428, EC 2.3.1.181). Catalysed by lipoyl(octanoyl) transferase: lipB.
Step 4: [Glycine cleavage system H]-N6-octanoyl-L-lysine => Dihydrolipoylprotein. [Glycine cleavage system H]-N6-octanoyl-L-lysine + [Fe-S] cluster scaffold protein carrying a [4Fe-4S]2+ cluster + 2 S-Adenosyl-L-methionine + 2 Reduced [2Fe-2S] ferredoxin + 8 H+ <=> Dihydrolipoylprotein + [Fe-S] cluster scaffold protein + 2 Hydrogen sulfide + 4 Fe2+ + 2 L-Methionine + 2 5'-Deoxyadenosine + 2 Oxidized [2Fe-2S] ferredoxin (R12424, EC 2.8.1.8). Catalysed by lipoyl synthase: lipA.

Reaction sequence 3:
Step 1: Glycine + Lipoylprotein <=> [Protein]-S8-aminomethyldihydrolipoyllysine + CO2 (R03425, EC 1.4.4.2). Catalysed by glycine cleavage system P protein (glycine dehydrogenase) subunit 1: AW25_1522; glycine cleavage system P protein (glycine dehydrogenase) subunit 2: AW25_1521.
Step 2: [Protein]-S8-aminomethyldihydrolipoyllysine + Tetrahydrofolate <=> Dihydrolipoylprotein + 5,10-Methylenetetrahydrofolate + Ammonia (R04125, EC 2.1.2.10). Catalysed by glycine cleavage system T protein (aminomethyltransferase): gcvT (AW25_1524).
Step 3: Dihydrolipoylprotein <=> Lipoylprotein. Dihydrolipoylprotein + NAD+ <=> Lipoylprotein + NADH + H+ (R03815, EC 1.8.1.4). Catalysed by dihydrolipoyl dehydrogenase: lpdA.
Step 4: From the substrate of step 2: Glycine + Tetrahydrofolate => Ammonia + 5,10-Methylenetetrahydrofolate. Glycine + Tetrahydrofolate + NAD+ <=> 5,10-Methylenetetrahydrofolate + Ammonia + CO2 + NADH + H+ (R01221, EC 1.4.1.27). Catalysed by glycine cleavage system P protein (glycine dehydrogenase) subunit 1: AW25_1522; glycine cleavage system P protein (glycine dehydrogenase) subunit 2: AW25_1521; dihydrolipoyl dehydrogenase: lpdA; glycine cleavage system T protein (aminomethyltransferase): gcvT; glycine cleavage system H protein: gcvH (AW25_1523), gcvH (AW25_813).

Further reactions:
- 2-Oxoglutarate + Thiamin diphosphate => 3-Carboxy-1-hydroxypropyl-ThPP. 2-Oxoglutarate + Thiamin diphosphate <=> 3-Carboxy-1-hydroxypropyl-ThPP + CO2 (R00621, EC 1.2.4.2). Catalysed by 2-oxoglutarate dehydrogenase E1 component: sucA (AW25_354).
- 3-Carboxy-1-hydroxypropyl-ThPP + Enzyme N6-(lipoyl)lysine <=> [Dihydrolipoyllysine-residue succinyltransferase] S-succinyldihydrolipoyllysine + Thiamin diphosphate (R03316, EC 1.2.4.2). Catalysed by 2-oxoglutarate dehydrogenase E1 component: sucA.
- [Dihydrolipoyllysine-residue succinyltransferase] S-glutaryldihydrolipoyllysine => Enzyme N6-(dihydrolipoyl)lysine + Glutaryl-CoA. Glutaryl-CoA + Enzyme N6-(dihydrolipoyl)lysine <=> CoA + [Dihydrolipoyllysine-residue succinyltransferase] S-glutaryldihydrolipoyllysine (R02571, EC 2.3.1.61). Catalysed by 2-oxoglutarate dehydrogenase E2 component (dihydrolipoamide succinyltransferase): sucB (AW25_355).
- [Dihydrolipoyllysine-residue succinyltransferase] S-succinyldihydrolipoyllysine => Succinyl-CoA + Enzyme N6-(dihydrolipoyl)lysine. Succinyl-CoA + Enzyme N6-(dihydrolipoyl)lysine <=> CoA + [Dihydrolipoyllysine-residue succinyltransferase] S-succinyldihydrolipoyllysine (R02570, EC 2.3.1.61). Catalysed by 2-oxoglutarate dehydrogenase E2 component (dihydrolipoamide succinyltransferase): sucB.
- (R)-Lipoate => Lipoyl-AMP. ATP + (R)-Lipoate <=> Diphosphate + Lipoyl-AMP (R07770, EC 6.3.1.20). Catalysed by lipoate---protein ligase: AW25_1017.
- Octanoic acid => [Lipoyl-carrier protein E2]-N6-octanoyl-L-lysine. ATP + Octanoic acid + Lipoyl-carrier protein E2 <=> [Lipoyl-carrier protein E2]-N6-octanoyl-L-lysine + AMP + Diphosphate (R12429, EC 6.3.1.20). Catalysed by lipoate---protein ligase: AW25_1017.
- (R)-Lipoate => Lipoylprotein. ATP + (R)-Lipoate + Glycine cleavage system H <=> Lipoylprotein + AMP + Diphosphate (R12433, EC 6.3.1.20). Catalysed by lipoate---protein ligase: AW25_1017.
- Dihydrolipoate => Dihydrolipoyl-AMP. ATP + Dihydrolipoate <=> Dihydrolipoyl-AMP + Diphosphate (R12434). Catalysed by lipoate---protein ligase: AW25_1017.
- (R)-Lipoate => Enzyme N6-(lipoyl)lysine. ATP + (R)-Lipoate + Lipoyl-carrier protein E2 <=> Enzyme N6-(lipoyl)lysine + AMP + Diphosphate (R12449, EC 6.3.1.20). Catalysed by lipoate---protein ligase: AW25_1017.

This pathway is Lipoic acid metabolism - Francisella tularensis subsp. novicida U112.
KEGG pathway ftx00785
Class: Metabolism > Metabolism of cofactors and vitamins

Modules complete in this genome:
- Glycine cleavage system (M00621)
- Pyruvate oxidation, pyruvate => acetyl-CoA (M00307)
- Lipoic acid biosynthesis, plants and bacteria, octanoyl-ACP => dihydrolipoyl-E2/H (M00881)
